Organism: Tarenaya hassleriana
Source: MapMan bin assignment (PLAZA 5.0)

Component PnsB1/NDF1 (1):
THA.LOC104813590

Component PnsB2/NDF2 (2):
THA.LOC104805763, THA.LOC104814754

Component PnsB3/NDF4 (1):
THA.LOC104817971

Component PnsB4/NDF6 (1):
THA.LOC104808257

Component PnsB5/NDH18 (1):
THA.LOC104826067

MapMan bin: Photosynthesis > photophosphorylation > chlororespiration > NADH dehydrogenase-like (NDH) complex > subcomplex B
Identifier: 1.1.8.1.3
Parent bin: Photosynthesis > photophosphorylation > chlororespiration > NADH dehydrogenase-like (NDH) complex
Child terms with annotated genes: Photosynthesis > photophosphorylation > chlororespiration > NADH dehydrogenase-like (NDH) complex > subcomplex B > component PnsB1/NDF1 (1); Photosynthesis > photophosphorylation > chlororespiration > NADH dehydrogenase-like (NDH) complex > subcomplex B > component PnsB2/NDF2 (2); Photosynthesis > photophosphorylation > chlororespiration > NADH dehydrogenase-like (NDH) complex > subcomplex B > component PnsB3/NDF4 (1); Photosynthesis > photophosphorylation > chlororespiration > NADH dehydrogenase-like (NDH) complex > subcomplex B > component PnsB4/NDF6 (1); Photosynthesis > photophosphorylation > chlororespiration > NADH dehydrogenase-like (NDH) complex > subcomplex B > component PnsB5/NDH18 (1)
